Peptidoglycan biosynthesis in Ferrimonas sediminicola

Class: Cell wall biogenesis. Proteins placed by automatic annotation (unreviewed entries).

Member: D-alanine--D-alanine ligase (EC 6.3.2.4). Genes: ddl (FCL40_01575, A0A4U1BJB6)
  2 D-alanine + ATP = D-alanyl-D-alanine + ADP + phosphate + H(+) [RHEA:11224]
Member: UDP-N-acetylmuramate dehydrogenase (EC 1.3.1.98). Genes: murB (FCL40_17365, A0A4U1B7J6)
  UDP-N-acetyl-alpha-D-muramate + NADP(+) = UDP-N-acetyl-3-O-(1-carboxyvinyl)-alpha-D-glucosamine + NADPH + H(+) [RHEA:12248]
Member: glutamate racemase (EC 5.1.1.3). Genes: murI (FCL40_15720, A0A4U1BAE1)
  L-glutamate = D-glutamate [RHEA:12813]
Member: UDP-N-acetylmuramoyl-L-alanine--D-glutamate ligase (EC 6.3.2.9). Genes: murD (FCL40_01555, A0A4U1BMB8)
  UDP-N-acetyl-alpha-D-muramoyl-L-alanine + D-glutamate + ATP = UDP-N-acetyl-alpha-D-muramoyl-L-alanyl-D-glutamate + ADP + phosphate + H(+) [RHEA:16429]
Member: UDP-N-acetylglucosamine 1-carboxyvinyltransferase (EC 2.5.1.7). Genes: murA (FCL40_01440, A0A4U1BKT2)
  phosphoenolpyruvate + UDP-N-acetyl-alpha-D-glucosamine = UDP-N-acetyl-3-O-(1-carboxyvinyl)-alpha-D-glucosamine + phosphate [RHEA:18681]
Member: UDP-N-acetylmuramate--L-alanine ligase (EC 6.3.2.8). Genes: murC (FCL40_01570, A0A4V5NVN9)
  UDP-N-acetyl-alpha-D-muramate + L-alanine + ATP = UDP-N-acetyl-alpha-D-muramoyl-L-alanine + ADP + phosphate + H(+) [RHEA:23372]
Member: UDP-N-acetylmuramoyl-L-alanyl-D-glutamate--2,6-diaminopimelate ligase (EC 6.3.2.13). Genes: murE (FCL40_01540, A0A4U1BJC2)
  UDP-N-acetyl-alpha-D-muramoyl-L-alanyl-D-glutamate + meso-2,6-diaminopimelate + ATP = UDP-N-acetyl-alpha-D-muramoyl-L-alanyl-gamma-D-glutamyl-meso-2,6-diaminopimelate + ADP + phosphate + H(+) [RHEA:23676]
Member: peptidoglycan glycosyltransferase (EC 2.4.99.28). Genes: FCL40_13895 (A0A4U1BB79), rodA (FCL40_09205, A0A4U1BF32), ftsW (FCL40_01560, A0A4U1BIR6), mrcB (FCL40_02765, A0A4U1BJD8)
  [GlcNAc-(1->4)-Mur2Ac(oyl-L-Ala-gamma-D-Glu-L-Lys-D-Ala-D-Ala)](n)-di-trans,octa-cis-undecaprenyl diphosphate + beta-D-GlcNAc-(1->4)-Mur2Ac(oyl-L-Ala-gamma-D-Glu-L-Lys-D-Ala-D-Ala)-di-trans,octa-cis-undecaprenyl diphosphate = [GlcNAc-(1->4)-Mur2Ac(oyl-L-Ala-gamma-D-Glu-L-Lys-D-Ala-D-Ala)](n+1)-di-trans,octa-cis-undecaprenyl diphosphate + di-trans,octa-cis-undecaprenyl diphosphate + H(+) [RHEA:23708]
Member: UDP-N-acetylmuramoyl-tripeptide--D-alanyl-D-alanine ligase (EC 6.3.2.10). Genes: murF (FCL40_01545, A0A4U1BIE7)
  D-alanyl-D-alanine + UDP-N-acetyl-alpha-D-muramoyl-L-alanyl-gamma-D-glutamyl-meso-2,6-diaminopimelate + ATP = UDP-N-acetyl-alpha-D-muramoyl-L-alanyl-gamma-D-glutamyl-meso-2,6-diaminopimeloyl-D-alanyl-D-alanine + ADP + phosphate + H(+) [RHEA:28374]
Member: phospho-N-acetylmuramoyl-pentapeptide-transferase (EC 2.7.8.13). Genes: mraY (FCL40_01550, A0A4U1BKV2)
  UDP-N-acetyl-alpha-D-muramoyl-L-alanyl-gamma-D-glutamyl-meso-2,6-diaminopimeloyl-D-alanyl-D-alanine + di-trans,octa-cis-undecaprenyl phosphate = di-trans,octa-cis-undecaprenyl diphospho-N-acetyl-alpha-D-muramoyl-L-alanyl-D-glutamyl-meso-2,6-diaminopimeloyl-D-alanyl-D-alanine + UMP [RHEA:28386]
Member: undecaprenyldiphospho-muramoylpentapeptide beta-N-acetylglucosaminyltransferase (EC 2.4.1.227). Genes: murG (FCL40_01565, A0A4U1BII2)
  di-trans,octa-cis-undecaprenyl diphospho-N-acetyl-alpha-D-muramoyl-L-alanyl-D-glutamyl-meso-2,6-diaminopimeloyl-D-alanyl-D-alanine + UDP-N-acetyl-alpha-D-glucosamine = di-trans,octa-cis-undecaprenyl diphospho-[N-acetyl-alpha-D-glucosaminyl-(1->4)]-N-acetyl-alpha-D-muramoyl-L-alanyl-D-glutamyl-meso-2,6-diaminopimeloyl-D-alanyl-D-alanine + UDP + H(+) [RHEA:31227]
Other members. Genes: FCL40_13495 (A0A4U1BB94), murJ (FCL40_11545, A0A4U1BCM2), FCL40_10080 (A0A4U1BDW6), FCL40_08150 (A0A4U1BEL8), mrdA (FCL40_09200, A0A4U1BFM2), FCL40_07425 (A0A4U1BGX2), FCL40_03980 (A0A4U1BH24), FCL40_09220 (A0A4U1BHJ1), ftsI (FCL40_01535, A0A4U1BKB7)
